# Salmonella phage PVP-SE1

Carbohydrate-active enzymes of this genome, by CAZy family (locus or protein name [GenBank protein]).
Taxonomy ID: 889338
Lineage: Viruses; dsDNA viruses, no RNA stage; Caudovirales; Myoviridae; Vequintavirinae; Se1virus; Salmonella virus SE1
Glycoside Hydrolases (GH) in 2 proteins

GH19 (2): lysozyme (146) [ADP02541.1]; lysozyme (146A) [ADP02542.1]